A KEGG organism pathway
Organism: Ursus americanus (American black bear) (Eukaryotes > Animals > Mammals > Carnivora)
Genes are placed on KEGG's reference pathway by orthology. The organism may not use every step.

## Reaction sequence 1 (genes listed for only part of it)
1. UDP-glucose <=> UDP-glucuronate. UDP-glucose + H2O + 2 NAD+ <=> UDP-glucuronate + 2 NADH + 2 H+ (R00286, EC 1.1.1.22). Catalysed by UDPglucose 6-dehydrogenase: UGDH (123804285).
2. UDP-glucuronate <=> beta-D-Glucuronoside. UDP-glucuronate + ROH <=> UDP + beta-D-Glucuronoside (R01383, EC 2.4.1.17). Catalysed by glucuronosyltransferase: 123775894, 123779326, 123786693, 123786701, UGT2A1 (123786709), 123789365, 123790044, 123790096, 123790097, 123790098, 123790099, 123790117, 123790126.
3. beta-D-Glucuronoside => D-Glucuronate. H2O + beta-D-Glucuronoside <=> D-Glucuronate + Alcohol (R01478, EC 3.2.1.31). Catalysed by beta-glucuronidase: GUSB (123784702); klotho: KL (123791924).
4. D-Glucuronate <=> L-Gulonate. L-Gulonate + NADP+ <=> D-Glucuronate + NADPH + H+ (R01481, EC 1.1.1.2). Catalysed by alcohol dehydrogenase (NADP+): AKR1A1 (123793759).
5. L-Gulonate <=> 3-Dehydro-L-gulonate. L-Gulonate + NAD+ <=> 3-Dehydro-L-gulonate + NADH + H+ (R02640, EC 1.1.1.45). Catalysed by L-gulonate 3-dehydrogenase: CRYL1 (123791990).
6. 3-Dehydro-L-gulonate <=> L-Xylulose. Reaction R01905. No gene is listed for this step.
7. L-Xylulose <=> Xylitol. Xylitol + NADP+ <=> L-Xylulose + NADPH + H+ (R01904, EC 1.1.1.10). Catalysed by L-xylulose reductase: DCXR (123777924).
8. Xylitol <=> D-Xylulose. Xylitol + NAD+ <=> D-Xylulose + NADH + H+ (R01896, EC 1.1.1.14). Catalysed by L-iditol 2-dehydrogenase: SORD (123801937).
9. D-Xylulose <=> D-Xylulose 5-phosphate. ATP + D-Xylulose <=> ADP + D-Xylulose 5-phosphate (R01639, EC 2.7.1.17). Catalysed by xylulokinase: XYLB (123792831).

## Further reactions
* D-Glucose 1-phosphate => UDP-glucose. UTP + D-Glucose 1-phosphate <=> Diphosphate + UDP-glucose (R00289, EC 2.7.7.9). Catalysed by UTP--glucose-1-phosphate uridylyltransferase: UGP2 (123785982).
* Xylitol <=> D-Xylose. Xylitol + NADP+ <=> D-Xylose + NADPH + H+ (R01431, EC 1.1.1.21). Catalysed by aldehyde reductase: AKR1B1 (123788933).
* D-Xylose => D-Xylonolactone. D-Xylose + NADP+ <=> D-Xylonolactone + NADPH + H+ (R01430, EC 1.1.1.179). Catalysed by dihydrodiol dehydrogenase / D-xylose 1-dehydrogenase (NADP): DHDH (123776227).
* D-Ribulose 5-phosphate <=> D-Xylulose 5-phosphate (R01529, EC 5.1.3.1). Catalysed by ribulose-phosphate 3-epimerase: RPE (123798262).
* D-Ribulose <=> D-Ribulose 5-phosphate. ATP + D-Ribulose <=> ADP + D-Ribulose 5-phosphate (R01526, EC 2.7.1.47). Catalysed by D-ribulokinase: FGGY (123795373).
* L-Arabitol <=> L-Arabinose. L-Arabitol + NAD+ <=> L-Arabinose + NADH + H+ (R01758, EC 1.1.1.21). Catalysed by aldehyde reductase: AKR1B1.
* L-Arabitol <=> L-Arabinose. L-Arabitol + NADP+ <=> L-Arabinose + NADPH + H+ (R01759, EC 1.1.1.21). Catalysed by aldehyde reductase: AKR1B1.
* D-Ribitol 5-phosphate <=> CDP-ribitol. CTP + D-Ribitol 5-phosphate <=> Diphosphate + CDP-ribitol (R02921, EC 2.7.7.40). Catalysed by D-ribitol-5-phosphate cytidylyltransferase: CRPPA (123789210).

The pathway described above: Pentose and glucuronate interconversions - Ursus americanus (American black bear)
KEGG pathway uar00040
Class: Metabolism > Carbohydrate metabolism

## Modules complete in this genome
* Ascorbate biosynthesis, animals, glucose-1P => ascorbate (M00129)
* Glucuronate pathway (uronate pathway) (M00014)
